Organism: Faecalibacterium prausnitzii. Proteins placed by automatic annotation (unreviewed entries).

Sub-pathway: UMP from uracil
Step 1 of 1: uracil phosphoribosyltransferase (EC 2.4.2.9). Genes: upp (FPPS064S07_01222, A0A1Q6QRG1)
  UMP + diphosphate = 5-phospho-alpha-D-ribose 1-diphosphate + uracil [RHEA:13017]

Sub-pathway: UMP from uridine
Step 1 of 1: uridine/cytidine kinase (EC 2.7.1.48). Genes: udk_1 (FPPS064S07_00298, A0A564T4M2)
  uridine + ATP = UMP + ADP + H(+) [RHEA:16825]
  cytidine + ATP = CMP + ADP + H(+) [RHEA:24674]

Pathway: UMP biosynthesis via salvage pathway (pyrimidine metabolism) in Faecalibacterium prausnitzii.
